Carbohydrate metabolism > sucrose metabolism > biosynthesis > sucrose-phosphate synthase
Utricularia gibba, MapMan bin assignment (PLAZA 5.0)

Identifier: 3.1.2.7
Parent bin: Carbohydrate metabolism > sucrose metabolism > biosynthesis

Genes assigned to this bin (3):
- unitig_26.g9804
- unitig_37.g13072
- unitig_899.g15460
